Lipoprotein biosynthesis (N-acyl transfer) in Nocardia uniformis

Class: Protein modification. Proteins placed by automatic annotation (unreviewed entries).

Member: apolipoprotein N-acyltransferase (EC 2.3.1.269). Genes: lnt (HLB23_04915, A0A849BW65)
  N-terminal S-1,2-diacyl-sn-glyceryl-L-cysteinyl-[lipoprotein] + a glycerophospholipid = N-acyl-S-1,2-diacyl-sn-glyceryl-L-cysteinyl-[lipoprotein] + a 2-acyl-sn-glycero-3-phospholipid + H(+) [RHEA:48228]
